A KEGG organism pathway
Organism: Fuerstiella marisgermanici (Prokaryotes > Bacteria > Planctomycetota > Fuerstiella)
Projected from a reference pathway through KEGG orthologs, so not all of it need apply to this organism.

[Reaction sequence 1]
(1) Sulfate <=> Adenylyl sulfate. ATP + Sulfate <=> Diphosphate + Adenylyl sulfate (R00529, EC 2.7.7.4). Catalysed by sulfate adenylyltransferase: sat (Fuma_00990).
(2) Adenylyl sulfate => 3'-Phosphoadenylyl sulfate. ATP + Adenylyl sulfate <=> ADP + 3'-Phosphoadenylyl sulfate (R00509, EC 2.7.1.25). Catalysed by adenylylsulfate kinase: cysC (Fuma_01970).
(3) 3'-Phosphoadenylyl sulfate => Sulfite. Thioredoxin + 3'-Phosphoadenylyl sulfate <=> Thioredoxin disulfide + Sulfite + Adenosine 3',5'-bisphosphate (R02021, EC 1.8.4.8). Catalysed by phosphoadenosine phosphosulfate reductase: cysH (Fuma_05578).
(4) Sulfite <=> Hydrogen sulfide. Hydrogen sulfide + 6 Oxidized ferredoxin + 3 H2O <=> Sulfite + 6 Reduced ferredoxin + 6 H+ (R00859, EC 1.8.7.1). Catalysed by sulfite reductase (ferredoxin): sir_1 (Fuma_00831).

[Reaction sequence 2]
(1) L-Serine => O-Acetyl-L-serine. L-Serine + Acetyl-CoA <=> O-Acetyl-L-serine + CoA (R00586, EC 2.3.1.30). Catalysed by serine O-acetyltransferase: cysE_1 (Fuma_00390), cysE_2 (Fuma_00770).
(2) O-Acetyl-L-serine + Hydrogen sulfide => L-Cysteine. O-Acetyl-L-serine + Hydrogen sulfide <=> L-Cysteine + Acetate (R00897, EC 2.5.1.47). Catalysed by cysteine synthase: cysK (Fuma_00737).

[Further reactions]
3'-Phosphoadenylyl sulfate => Adenylyl sulfate. 3'-Phosphoadenylyl sulfate + H2O <=> Adenylyl sulfate + Orthophosphate (R00508, EC 3.1.3.7). Catalysed by 3'(2'), 5'-bisphosphate nucleotidase: Fuma_00364, hisN_1 (Fuma_03318).
O-Succinyl-L-homoserine + Hydrogen sulfide => Succinate + L-Homocysteine. O-Succinyl-L-homoserine + Hydrogen sulfide <=> L-Homocysteine + Succinate (R01288, EC 2.5.1.48, 2.5.1.-). Catalysed by cystathionine gamma-synthase: metC (Fuma_04489), metB (Fuma_00391); O-succinylhomoserine sulfhydrylase: metZ (Fuma_04353).
Hydrogen sulfide => Polysulfide. n Hydrogen sulfide + n Quinone <=> Polysulfide + n Hydroquinone (R10152, EC 1.8.5.4). Catalysed by sulfide:quinone oxidoreductase: fccB (Fuma_00289).
L-Homoserine => O-Succinyl-L-homoserine. Succinyl-CoA + L-Homoserine <=> CoA + O-Succinyl-L-homoserine (R01777, EC 2.3.1.46). Catalysed by homoserine O-acetyltransferase/O-succinyltransferase: metX (Fuma_01466).

Name of this pathway: Sulfur metabolism - Fuerstiella marisgermanici
KEGG pathway fmr00920
Class: Metabolism > Energy metabolism

[Modules complete in this genome]
Cysteine biosynthesis, serine => cysteine (M00021)
Assimilatory sulfate reduction, sulfate => H2S (M00176)
